Organism: Vescimonas coprocola. Proteins placed by automatic annotation (unreviewed entries).

Sub-pathway: L-serine from 3-phospho-D-glycerate
Step 2 of 3: phosphoserine transaminase (EC 2.6.1.52). Genes: serC (MM50RIKEN_03040, A0A810Q527)
  O-phospho-L-serine + 2-oxoglutarate = 3-phosphooxypyruvate + L-glutamate [RHEA:14329]
  4-(phosphooxy)-L-threonine + 2-oxoglutarate = (R)-3-hydroxy-2-oxo-4-phosphooxybutanoate + L-glutamate [RHEA:16573]

Pathway: L-serine biosynthesis (amino-acid biosynthesis) in Vescimonas coprocola.
